ADP-L-glycero-beta-D-manno-heptose biosynthesis in Dialister succinatiphilus YIT 11850

Class: Nucleotide-sugar biosynthesis. Proteins placed by automatic annotation (unreviewed entries).

Sub-pathway: ADP-L-glycero-beta-D-manno-heptose from D-glycero-beta-D-manno-heptose 7-phosphate
Step 1 of 4: D-glycero-beta-D-manno-heptose-7-phosphate kinase (EC 2.7.1.167); D-glycero-beta-D-manno-heptose 1-phosphate adenylyltransferase (EC 2.7.7.70). Genes: hldE (HMPREF9453_00279, H1CY41)
  D-glycero-beta-D-manno-heptose 7-phosphate + ATP = D-glycero-beta-D-manno-heptose 1,7-bisphosphate + ADP + H(+) [RHEA:27473]
  D-glycero-beta-D-manno-heptose 1-phosphate + ATP + H(+) = ADP-D-glycero-beta-D-manno-heptose + diphosphate [RHEA:27465]
